A KEGG organism pathway
Organism: Kluyveromyces lactis (Eukaryotes > Fungi > Ascomycetes > Saccharomycetes)
The steps and any description are KEGG's general ones. This genome's genes are matched to them by orthology.

Reactions
Cephalosporin C => (7R)-7-(5-Carboxy-5-oxopentanoyl)aminocephalosporinate. Cephalosporin C + H2O + Oxygen <=> (7R)-7-(5-Carboxy-5-oxopentanoyl)aminocephalosporinate + Ammonia + Hydrogen peroxide (R07400, EC 1.4.3.3). Catalysed by D-amino-acid oxidase: KLLA0_A08492g, KLLA0_A02475g, KLLA0_D07568g.

Other genes on the map
KLLA0_D15400g: uncharacterized protein [K19200]

This pathway is Penicillin and cephalosporin biosynthesis - Kluyveromyces lactis.
KEGG pathway kla00311
Class: Metabolism > Biosynthesis of other secondary metabolites
